Folate biosynthesis in Carnobacterium alterfunditum DSM 5972 pf4
Subsystem of EMBL GEMs Carnobacterium alterfunditum DSM 5972 pf4, a genome-scale metabolic model of Carnobacterium alterfunditum DSM 5972 pf4. It holds 3 reactions.
The model file names no subsystems; reactions are grouped by the subsystem or pathway that their identifiers have in BiGG, VMH, KEGG or MetaCyc, so a group may be only a fragment of its pathway.

1. Dihydroneopterin aldolase (DHNPA_1)
   Dihydroneopterin -> Glycolaldehyde + 2 Amino 4 hydroxy 6 hydroxymethyl 7 8 dihydropteridine  (cytosol)

2. Dihydropteroate synthase (DHPS)
   4-Aminobenzoate + 2 Amino 4 hydroxy 6 hydroxymethyl 7 8 dihydropteridine -> Dihydropteroate + H2O  (cytosol)

3. PABB, EC 2.6.1.85
   Chorismate + Ammonium -> 4-amino-4-deoxychorismate + H2O  (cytosol)